# RNA processing > RNA modification > tRNA methylation > TRM9-TRM112 tRNA uridine-methyltransferase complex > component TRM112

Organism: Allium sativum
Source: MapMan bin assignment (PLAZA 5.0)

Genes assigned to this bin (4):
Asa4G00652, Asa7G03478, Asa4G01431, Asa2G04804

Identifier: 16.5.7.4.2
Parent bin: RNA processing > RNA modification > tRNA methylation > TRM9-TRM112 tRNA uridine-methyltransferase complex
